Pathway: Starch and sucrose metabolism - Thermohahella caldifontis
KEGG pathway tcd00500
Organism: Thermohahella caldifontis (Prokaryotes > Bacteria > other Gammaproteobacteria > Thermohahella)
The steps and any description are KEGG's general ones. This genome's genes are matched to them by orthology.
Only part of this genome's gene assignments is listed here.
Class: Metabolism > Carbohydrate metabolism

Reactions:
* D-Glucose 1-phosphate => UDP-glucose. UTP + D-Glucose 1-phosphate <=> Diphosphate + UDP-glucose (R00289, EC 2.7.7.9). Catalysed by UTP--glucose-1-phosphate uridylyltransferase: galU (AAIA72_05050).
* Starch => D-Glucose 1-phosphate. Starch + Orthophosphate <=> Amylose + D-Glucose 1-phosphate (R02111, EC 2.4.1.1). Catalysed by pullulanase: pulA (AAIA72_09465).
* D-Glucose 6-phosphate <=> D-Fructose 6-phosphate (R00771, EC 5.3.1.9). Catalysed by glucose-6-phosphate isomerase: pgi (AAIA72_13835).
